Organism: Calamus simplicifolius
Source: MapMan bin assignment (PLAZA 5.0)

Genes assigned to this bin (1):
- CALSI_Maker00003889

MapMan bin: Protein homeostasis > ubiquitin-proteasome system > membrane-associated protein degradation > lipid droplet-associated protein degradation (LDAD) > substrate-to-CDC48 bridging factor (PUX10)
Identifier: 19.2.4.4.1
Parent bin: Protein homeostasis > ubiquitin-proteasome system > membrane-associated protein degradation > lipid droplet-associated protein degradation (LDAD)
